IMP biosynthesis via de novo pathway in Chelatococcus asaccharovorans

Class: Purine metabolism. Proteins placed by automatic annotation (unreviewed entries).

Sub-pathway: IMP from 5-formamido-1-(5-phospho-D-ribosyl)imidazole-4-carboxamide
Step 1 of 1: IMP cyclohydrolase (EC 3.5.4.10); phosphoribosylaminoimidazolecarboxamide formyltransferase (EC 2.1.2.3). Genes: purH (C7450_105159, A0A2V3U6H7)
  IMP + H2O = 5-formamido-1-(5-phospho-D-ribosyl)imidazole-4-carboxamide [RHEA:18445]
  (6R)-10-formyltetrahydrofolate + 5-amino-1-(5-phospho-beta-D-ribosyl)imidazole-4-carboxamide = 5-formamido-1-(5-phospho-D-ribosyl)imidazole-4-carboxamide + (6S)-5,6,7,8-tetrahydrofolate [RHEA:22192]

Sub-pathway: N(1)-(5-phospho-D-ribosyl)glycinamide from 5-phospho-alpha-D-ribose 1-diphosphate
Step 1 of 2: amidophosphoribosyltransferase (EC 2.4.2.14). Genes: purF (C7450_106221, A0A2V3UGS3)
  5-phospho-beta-D-ribosylamine + L-glutamate + diphosphate = 5-phospho-alpha-D-ribose 1-diphosphate + L-glutamine + H2O [RHEA:14905]
Step 2 of 2: phosphoribosylamine--glycine ligase (EC 6.3.4.13). Genes: purD (C7450_108287, A0A2V3U295)
  5-phospho-beta-D-ribosylamine + glycine + ATP = N(1)-(5-phospho-beta-D-ribosyl)glycinamide + ADP + phosphate + H(+) [RHEA:17453]

Sub-pathway: N(2)-formyl-N(1)-(5-phospho-D-ribosyl)glycinamide from N(1)-(5-phospho-D-ribosyl)glycinamide (10-formyl THF route)
Step 1 of 1: phosphoribosylglycinamide formyltransferase 1 (EC 2.1.2.2). Genes: purN (C7450_106318, A0A2V3U7R0)
  N(1)-(5-phospho-beta-D-ribosyl)glycinamide + (6R)-10-formyltetrahydrofolate = N(2)-formyl-N(1)-(5-phospho-beta-D-ribosyl)glycinamide + (6S)-5,6,7,8-tetrahydrofolate + H(+) [RHEA:15053]

Sub-pathway: 5-amino-1-(5-phospho-D-ribosyl)imidazole from N(2)-formyl-N(1)-(5-phospho-D-ribosyl)glycinamide
Step 1 of 2: phosphoribosylformylglycinamidine synthase (EC 6.3.5.3). Genes: purL (C7450_12813, A0A2V3TRN6), purS (C7450_12810, A0A2V3TSQ6)
  N(2)-formyl-N(1)-(5-phospho-beta-D-ribosyl)glycinamide + L-glutamine + ATP + H2O = 2-formamido-N(1)-(5-O-phospho-beta-D-ribosyl)acetamidine + L-glutamate + ADP + phosphate + H(+) [RHEA:17129]
Step 1 of 2: phosphoribosylformylglycinamidine synthase (EC 6.3.5.3); glutaminase (EC 3.5.1.2). Genes: purQ (C7450_12811, A0A2V3TR69)
  N(2)-formyl-N(1)-(5-phospho-beta-D-ribosyl)glycinamide + L-glutamine + ATP + H2O = 2-formamido-N(1)-(5-O-phospho-beta-D-ribosyl)acetamidine + L-glutamate + ADP + phosphate + H(+) [RHEA:17129]
  L-glutamine + H2O = L-glutamate + NH4(+) [RHEA:15889]
Step 2 of 2: phosphoribosylformylglycinamidine cyclo-ligase (EC 6.3.3.1). Genes: purM (C7450_106317, A0A2V3U5A0)
  2-formamido-N(1)-(5-O-phospho-beta-D-ribosyl)acetamidine + ATP = 5-amino-1-(5-phospho-beta-D-ribosyl)imidazole + ADP + phosphate + H(+) [RHEA:23032]

Sub-pathway: 5-amino-1-(5-phospho-D-ribosyl)imidazole-4-carboxylate from 5-amino-1-(5-phospho-D-ribosyl)imidazole (N5-CAIR route)
Step 1 of 2: 5-(carboxyamino)imidazole ribonucleotide synthase (EC 6.3.4.18). Genes: purK (C7450_104363, A0A2V3U9C9)
  5-amino-1-(5-phospho-beta-D-ribosyl)imidazole + hydrogencarbonate + ATP = 5-carboxyamino-1-(5-phospho-D-ribosyl)imidazole + ADP + phosphate + 2 H(+) [RHEA:19317]
Step 2 of 2: 5-(carboxyamino)imidazole ribonucleotide mutase (EC 5.4.99.18). Genes: purE (C7450_104362, A0A2V3UBX8)
  5-carboxyamino-1-(5-phospho-D-ribosyl)imidazole + H(+) = 5-amino-1-(5-phospho-D-ribosyl)imidazole-4-carboxylate [RHEA:13193]

Sub-pathway: 5-amino-1-(5-phospho-D-ribosyl)imidazole-4-carboxamide from 5-amino-1-(5-phospho-D-ribosyl)imidazole-4-carboxylate
Step 1 of 2: phosphoribosylaminoimidazolesuccinocarboxamide synthase (EC 6.3.2.6). Genes: purC (C7450_1288, A0A2V3TQE1)
  5-amino-1-(5-phospho-D-ribosyl)imidazole-4-carboxylate + L-aspartate + ATP = (2S)-2-[5-amino-1-(5-phospho-beta-D-ribosyl)imidazole-4-carboxamido]succinate + ADP + phosphate + 2 H(+) [RHEA:22628]
Step 2 of 2: adenylosuccinate lyase (EC 4.3.2.2). Genes: C7450_11481 (A0A2V3TWU6)
  (2S)-2-[5-amino-1-(5-phospho-beta-D-ribosyl)imidazole-4-carboxamido]succinate = 5-amino-1-(5-phospho-beta-D-ribosyl)imidazole-4-carboxamide + fumarate [RHEA:23920]
  N(6)-(1,2-dicarboxyethyl)-AMP = fumarate + AMP [RHEA:16853]

Sub-pathway: formate from 10-formyl-5,6,7,8-tetrahydrofolate
Step 1 of 1: formyltetrahydrofolate deformylase (EC 3.5.1.10). Genes: purU (C7450_104106, A0A2V3U8C0)
  (6R)-10-formyltetrahydrofolate + H2O = (6S)-5,6,7,8-tetrahydrofolate + formate + H(+) [RHEA:19833]
